Long-term depression - Ailuropoda melanoleuca (giant panda)
KEGG pathway aml04730
Organism: Ailuropoda melanoleuca (giant panda) (Eukaryotes > Animals > Mammals > Carnivora)
Derived from the reference map by orthology, which does not show that the pathway is active here.
Class: Organismal Systems > Nervous system

Interactions and regulation (reference wiring, genes placed by orthology):
NOS1 is linked to GUCY1A2 group (GUCY1A2, GUCY1A1, GUCY1B1, 100468070 [GUCY1B]) and HRAS/KRAS/NRAS via Nitric oxide.
HRAS/KRAS/NRAS activates BRAF/RAF1/ARAF.
BRAF/RAF1/ARAF activates MAP2K1/MAP2K2.
MAP2K1/MAP2K2 activates MAPK1/MAPK3.
MAPK1/MAPK3 activates PLA2G4F group (PLA2G4F, PLA2G4D, PLA2G4E, PLA2G4A, 100470998 [PLA2G4]).
PLA2G4F group is linked to PRKCA/PRKCB/PRKCG via Arachidonate.
PRKCA/PRKCB/PRKCG is linked to CACNA1A via Calcium cation.
CACNA1A is linked to Calcium cation via PRKCA/PRKCB/PRKCG.
GUCY1A2 group is linked to PRKG2/PRKG1 via 3',5'-Cyclic GMP.
PRKG2/PRKG1 activates PPP1R17.
PPP1R17 inhibits PPP2R1A group (PPP2R1A, PPP2R1B, PPP2CA, PPP2CB).
PPP2R1A group inhibits MAP2K1/MAP2K2, MAPK1/MAPK3 and PRKCA/PRKCB/PRKCG.
GRID2 is linked to L-Glutamate (relation type not given).
GRM1 is linked to L-Glutamate (relation type not given).
GRM1 activates GNA12 group (GNA12, GNAO1, GNAZ, GNAI3, GNAI2, GNAI1, GNA13, 100469231 [GNAS], 100473680 [GNAS]) and GNAQ/GNA11.
GNAQ/GNA11 activates PLCB3 group (PLCB3, PLCB2, PLCB4, PLCB1).
PLCB3 group is linked to PRKCA/PRKCB/PRKCG via Diacylglycerol.
PLCB3 group is linked to ITPR1/ITPR2/ITPR3 via D-myo-Inositol 1,4,5-trisphosphate.
GNA12 group activates PLA2G4F group.
GRIA1/GRIA2/GRIA3 is linked to L-Glutamate (relation type not given).
GRIA1/GRIA2/GRIA3 activates LYN.
LYN activates PRKCA/PRKCB/PRKCG.
RYR1 is linked to Calcium cation and CACNA1A via PRKCA/PRKCB/PRKCG.
CRH activates CRHR1.
CRHR1 activates GNA12 group.
IGF1 activates IGF1R.
IGF1R activates GNA12 group.

Genes:
PRKCA (100477326): protein kinase C alpha type-like [K02677; EC 2.7.11.13]
PRKCB (100478007): protein kinase C beta type-like [K02677, K19662; EC 2.7.11.13, 2.7.11.13]
PRKCG (100484719): protein kinase C gamma type-like [K02677, K19663; EC 2.7.11.13, 2.7.11.13]
HRAS (100473836): GTPase HRas-like [K02833]
PPP2R1A (100482129): serine/threonine-protein phosphatase 2A 65 kDa regulatory subunit A alpha isoform-like [K03456]
PPP2R1B (100482604): serine/threonine-protein phosphatase 2A 65 kDa regulatory subunit A beta isoform-like [K03456]
CACNA1A (100473951): voltage-dependent P/Q-type calcium channel subunit alpha-1A-like [K04344]
GNA12 (100465369): guanine nucleotide-binding protein subunit alpha-12-like [K04346]
BRAF (100469346): v-raf murine sarcoma viral oncogene homolog B1 [K04365; EC 2.7.11.1]
RAF1 (100482255): v-raf-1 murine leukemia viral oncogene homolog 1 [K04366; EC 2.7.11.1]
MAP2K1 (100478039): mitogen-activated protein kinase kinase 1 [K04368; EC 2.7.12.2]
MAP2K2 (100465700): dual specificity mitogen-activated protein kinase kinase 2-like [K04369; EC 2.7.12.2]
MAPK1 (100470035): mitogen-activated protein kinase 1-like [K04371; EC 2.7.11.24]
MAPK3 (100472388): mitogen-activated protein kinase 3-like [K04371; EC 2.7.11.24]
PPP2CA (100464293): serine/threonine-protein phosphatase 2A catalytic subunit alpha isoform-like [K04382; EC 3.1.3.16]
PPP2CB (100473021): serine/threonine-protein phosphatase 2A catalytic subunit beta isoform-like [K04382; EC 3.1.3.16]
GNAO1 (100466130): guanine nucleotide-binding protein G(o) subunit alpha isoform X2 [K04534]
GNAZ (100467701): guanine nucleotide-binding protein G(z) subunit alpha [K04535]
CRHR1 (100475512): corticotropin-releasing factor receptor 1-like [K04578]
GRM1 (100479929): glutamate receptor, metabotropic 1 [K04603]
GNAI3 (100466408): guanine nucleotide-binding protein G(i) subunit alpha [K04630]
GNAI2 (100471767): guanine nucleotide binding protein (G protein), alpha inhibiting activity polypeptide 2 [K04630]
GNAI1 (100484933): guanine nucleotide-binding protein G(i) subunit alpha-1-like [K04630]
100469231: neuroendocrine secretory protein 55 [K04632]
100473680: guanine nucleotide-binding protein G(s) subunit alpha isoforms XLas-like [K04632]
GNAQ (100464853): guanine nucleotide-binding protein G(q) subunit alpha-like [K04634]
GNA11 (100469689): guanine nucleotide-binding protein subunit alpha-11-like [K04635]
GNA13 (100474482): guanine nucleotide binding protein (G protein), alpha 13 [K04639]
ITPR1 (100467161): inositol 1 [K04958]
ITPR2 (100477888): inositol 1,4,5-trisphosphate receptor, type 2 [K04959]
ITPR3 (100471747): inositol 1 [K04960]
RYR1 (100471044): ryanodine receptor 1-like [K04961]
IGF1R (100471374): insulin-like growth factor 1 receptor [K05087; EC 2.7.10.1]
GRIA1 (100480860): glutamate receptor 1-like [K05197]
GRIA2 (100480171): glutamate receptor, ionotropic, AMPA 2 [K05198]
GRIA3 (100472702): glutamate receptor, ionotropic, AMPA 3 [K05199]
GRID2 (100484351): glutamate receptor ionotropic, delta-2 [K05207]
CRH (100474370): corticotropin-releasing hormone [K05256]
IGF1 (100473254): insulin-like growth factor 1 (somatomedin C) [K05459]
LYN (100479606): tyrosine-protein kinase Lyn-like [K05854; EC 2.7.10.2]
PLCB3 (100465232): phospholipase C, beta 3 (phosphatidylinositol-specific) [K05858; EC 3.1.4.11]
PLCB2 (100474779): phospholipase C, beta 2 [K05858; EC 3.1.4.11]
PLCB4 (100480603): phospholipase C, beta 4 [K05858; EC 3.1.4.11]
PLCB1 (100481755): phospholipase C, beta 1 (phosphoinositide-specific) [K05858; EC 3.1.4.11]
PRKG2 (100467892): protein kinase, cGMP-dependent, type II [K07376, K19477; EC 2.7.11.12, 2.7.11.12]
PRKG1 (100481505): cGMP-dependent protein kinase 1 isoform X1 [K07376; EC 2.7.11.12]
KRAS (100483919): GTPase KRas-like [K07827]
NRAS (100464196): GTPase NRas-like [K07828]
PPP1R17 (100477898): protein phosphatase 1 regulatory subunit 17 [K08067]
ARAF (100475955): serine/threonine-protein kinase A-Raf-like [K08845; EC 2.7.11.1]
GUCY1A2 (100464538): guanylate cyclase 1, soluble, alpha 2 [K12318; EC 4.6.1.2]
GUCY1A1 (100483617): guanylate cyclase soluble subunit alpha-3-like [K12318; EC 4.6.1.2]
GUCY1A2 (105234638): guanylate cyclase soluble subunit alpha-2 [K12318; EC 4.6.1.2]
100468070: guanylate cyclase soluble subunit beta-2-like [K12319; EC 4.6.1.2]
GUCY1B1 (100481364): guanylate cyclase soluble subunit beta-1-like [K12319; EC 4.6.1.2]
NOS1 (100468087): nitric oxide synthase 1 (neuronal) [K13240; EC 1.14.13.39]
PLA2G4F (100469987): phospholipase A2, group IVF [K16342; EC 3.1.1.4]
PLA2G4D (100470240): phospholipase A2, group IVD (cytosolic) [K16342; EC 3.1.1.4]
PLA2G4E (100470490): phospholipase A2, group IVE [K16342; EC 3.1.1.4]
100470998: cytosolic phospholipase A2 beta isoform X2 [K16342; EC 3.1.1.4]
PLA2G4A (100482619): cytosolic phospholipase A2-like [K16342; EC 3.1.1.4]
